beta-Alanine metabolism - Pteronotus mesoamericanus (Parnell's mustached bat)
KEGG pathway ppam00410
Organism: Pteronotus mesoamericanus (Parnell's mustached bat) (Eukaryotes > Animals > Mammals > Chiroptera)
The steps and any description are KEGG's general ones. This genome's genes are matched to them by orthology.
Class: Metabolism > Metabolism of other amino acids

Pyrimidine degradation, uracil => beta-alanine, thymine => 3-aminoisobutanoate (module M00046, complete in this genome)
1) Uracil <=> 5,6-Dihydrouracil. 5,6-Dihydrouracil + NADP+ <=> Uracil + NADPH + H+ (R00978, EC 1.3.1.2). Catalysed by dihydropyrimidine dehydrogenase (NADP+): DPYD (129063744).
2) 5,6-Dihydrouracil <=> 3-Ureidopropionate. 5,6-Dihydrouracil + H2O <=> 3-Ureidopropionate (R02269, EC 3.5.2.2). Catalysed by dihydropyrimidinase: DPYS (129084268).
3) 3-Ureidopropionate <=> beta-Alanine. 3-Ureidopropionate + H2O <=> beta-Alanine + CO2 + Ammonia (R00905, EC 3.5.1.6). Catalysed by beta-ureidopropionase: UPB1 (129086242).
4) New starting compound: Thymine => (R)-5,6-Dihydrothymine. (R)-5,6-Dihydrothymine + NADP+ <=> Thymine + NADPH + H+ (R01415, EC 1.3.1.2). Catalysed by dihydropyrimidine dehydrogenase (NADP+): DPYD.
5) (R)-5,6-Dihydrothymine => (R)-3-Ureidoisobutyrate. (R)-5,6-Dihydrothymine + H2O <=> (R)-3-Ureidoisobutyrate (R03055, EC 3.5.2.2). Catalysed by dihydropyrimidinase: DPYS.
6) (R)-3-Ureidoisobutyrate => (R)-3-Amino-2-methylpropanoate. (R)-3-Ureidoisobutyrate + H2O <=> (R)-3-Amino-2-methylpropanoate + CO2 + Ammonia (R04666, EC 3.5.1.6). Catalysed by beta-ureidopropionase: UPB1.

Malonate semialdehyde pathway, propanoyl-CoA => acetyl-CoA (module M00013, partly present)
1) Propanoyl-CoA <=> Propenoyl-CoA. Electron-transferring flavoprotein + Propanoyl-CoA <=> Reduced electron-transferring flavoprotein + Propenoyl-CoA (R04432, EC 1.3.8.1). Catalysed by butyryl-CoA dehydrogenase: ACADS (129087127). Alternatively: Propanoyl-CoA + Oxygen <=> Propenoyl-CoA + Hydrogen peroxide (R12356, EC 1.3.3.6). Catalysed by acyl-CoA oxidase: ACOX3 (129077504), ACOX1 (129086569).
2) Propenoyl-CoA <=> 3-Hydroxypropionyl-CoA. 3-Hydroxypropionyl-CoA <=> Propenoyl-CoA + H2O (R03045, EC 4.2.1.17). Catalysed by enoyl-CoA hydratase: ECHS1 (129079549); enoyl-CoA hydratase / 3-hydroxyacyl-CoA dehydrogenase / 3,2-trans-enoyl-CoA isomerase: EHHADH (129079845); enoyl-CoA hydratase / long-chain 3-hydroxyacyl-CoA dehydrogenase: HADHA (129067140).
3) 3-Hydroxypropionyl-CoA <=> 3-Hydroxypropanoate. 3-Hydroxypropanoate + CoA <=> 3-Hydroxypropionyl-CoA + H2O (R03158, EC 3.1.2.4). Catalysed by 3-hydroxyisobutyryl-CoA hydrolase: HIBCH (129061841).
4) 3-Hydroxypropanoate <=> 3-Oxopropanoate. Reaction R01608. No gene is listed for this step.
5) 3-Oxopropanoate => Acetyl-CoA. 3-Oxopropanoate + CoA + NAD+ <=> Acetyl-CoA + CO2 + NADH + H+ (R00705, EC 1.2.1.18, 1.2.1.27). Catalysed by malonate-semialdehyde dehydrogenase (acetylating) / methylmalonate-semialdehyde dehydrogenase: ALDH6A1 (129065899). Alternatively: 3-Oxopropanoate + CoA + NADP+ <=> Acetyl-CoA + CO2 + NADPH + H+ (R00706, EC 1.2.1.18). Catalysed by malonate-semialdehyde dehydrogenase (acetylating) / methylmalonate-semialdehyde dehydrogenase: ALDH6A1.

Further reactions
* beta-Alanine <=> 3-Oxopropanoate. beta-Alanine + 2-Oxoglutarate <=> 3-Oxopropanoate + L-Glutamate (R00908, EC 2.6.1.19). Catalysed by 4-aminobutyrate aminotransferase / (S)-3-amino-2-methylpropionate transaminase: 129073203, ABAT (129083297).
* beta-Alanine <=> beta-Alanyl-L-lysine. ATP + L-Lysine + beta-Alanine <=> ADP + Orthophosphate + beta-Alanyl-L-lysine (R00910, EC 6.3.2.11). Catalysed by carnosine synthase: CARNS1 (129068359).
* beta-Alanine => beta-Alanyl-L-arginine. ATP + L-Arginine + beta-Alanine <=> ADP + Orthophosphate + beta-Alanyl-L-arginine (R00912, EC 6.3.2.11). Catalysed by carnosine synthase: CARNS1.
* beta-Alanine => Carnosine. ATP + L-Histidine + beta-Alanine <=> ADP + Orthophosphate + Carnosine (R01164, EC 6.3.2.11). Catalysed by carnosine synthase: CARNS1.
* Carnosine => beta-Alanine + L-Histidine. Carnosine + H2O <=> beta-Alanine + L-Histidine (R01166, EC 3.4.13.18, 3.4.13.20). Catalysed by beta-Ala-His dipeptidase: CNDP1 (129078923); cytosolic nonspecific dipeptidase: CNDP2 (129078776).
* beta-Alanine => beta-Alanyl-N(pi)-methyl-L-histidine. ATP + N(pi)-Methyl-L-histidine + beta-Alanine <=> ADP + Orthophosphate + beta-Alanyl-N(pi)-methyl-L-histidine (R03286, EC 6.3.2.11). Catalysed by carnosine synthase: CARNS1.
* beta-Alanyl-N(pi)-methyl-L-histidine => beta-Alanine. beta-Alanyl-N(pi)-methyl-L-histidine + H2O <=> beta-Alanine + N(pi)-Methyl-L-histidine (R03288, EC 3.4.13.20). Catalysed by beta-Ala-His dipeptidase: CNDP1.
* L-Aspartate => beta-Alanine. L-Aspartate <=> beta-Alanine + CO2 (R00489, EC 4.1.1.11, 4.1.1.15). Catalysed by glutamate decarboxylase: GAD1 (129061852), GAD2 (129086016); sulfinoalanine decarboxylase / aspartate 1-decarboxylase: CSAD (129084816), GADL1 (129088371).
* Malonyl-CoA => Acetyl-CoA. Malonyl-CoA <=> Acetyl-CoA + CO2 (R00233, EC 4.1.1.9). Catalysed by malonyl-CoA decarboxylase: MLYCD (129075153).
* Spermine => Spermidine + 3-Aminopropanal. Spermine + Oxygen + H2O <=> Spermidine + 3-Aminopropanal + Hydrogen peroxide (R09076, EC 1.5.3.16). Catalysed by spermine oxidase: SMOX (129070830).
* 3-Aminopropanal => beta-Alanine. 3-Aminopropanal + NAD+ + H2O <=> beta-Alanine + NADH + H+ (R00904, EC 1.2.1.3, 1.2.1.5). Catalysed by aldehyde dehydrogenase (NAD+): ALDH3A2 (129068768), ALDH1B1 (129079409), ALDH16A1 (129082929), ALDH2 (129087308); aldehyde dehydrogenase (NAD(P)+): ALDH3B1 (129068341), 129068343, ALDH3A1 (129068769); aldehyde dehydrogenase family 9 member A1: ALDH9A1 (129082069); aldehyde dehydrogenase family 7 member A1: ALDH7A1 (129083866).
* 4-Aminobutyraldehyde => 4-Aminobutanoate. 4-Aminobutyraldehyde + NAD+ + H2O <=> 4-Aminobutanoate + NADH + H+ (R02549, EC 1.2.1.3). Catalysed by aldehyde dehydrogenase (NAD+): ALDH3A2, ALDH1B1, ALDH16A1, ALDH2; aldehyde dehydrogenase family 9 member A1: ALDH9A1; aldehyde dehydrogenase family 7 member A1: ALDH7A1.
* 1,3-Diaminopropane => 3-Aminopropanal. 1,3-Diaminopropane + Oxygen + H2O <=> 3-Aminopropanal + Ammonia + Hydrogen peroxide (R03139, EC 1.4.3.21). Catalysed by primary-amine oxidase: AOC3 (129087060), AOC2 (129087077).

Compounds on the reference map, across all species
Acetyl-CoA; L-Aspartate; Malonyl-CoA; beta-Alanine; Propanoyl-CoA; Uracil; L-Histidine; 3-Oxopropanoate; Spermidine; 4-Aminobutanoate; Malonate; Carnosine; 5,6-Dihydrouracil; 4-Aminobutyraldehyde; Spermine; Propynoate; Pantothenate; Propenoyl-CoA; 1,3-Diaminopropane; 3-Hydroxypropanoate; N-Acetyl-beta-alanine; beta-Alanyl-N(pi)-methyl-L-histidine; beta-Alanyl-CoA; 3-Ureidopropionate; D-4'-Phosphopantothenate; Quinolinate; beta-Alanyl-L-arginine; beta-Alanyl-L-lysine; 3-Aminopropanal; 3-Hydroxypropionyl-CoA; beta-Nitropropanoate; 3-Aminopropiononitrile

Modules complete in this genome
* Pyrimidine degradation, uracil => beta-alanine, thymine => 3-aminoisobutanoate (M00046)

Related pathways
* Fatty acid biosynthesis; Pyrimidine metabolism; Alanine, aspartate and glutamate metabolism; Arginine and proline metabolism; Propanoate metabolism; Pantothenate and CoA biosynthesis
